AGORA2 Reyranella soli NBRC 108950: Fatty acid oxidation
Organism: Reyranella soli NBRC 108950
8 reactions and 16 genes.

reaction | equation | compartment | EC | gene rule | PMID
acetyl-CoA C-acyltransferase (butanoyl-CoA) (r) | Acetyl-CoA + Butanoyl-CoA <=> 3-Oxohexanoyl-CoA + CoA | cytosol | 2.3.1.16 | (Reyranella_soli_NBRC_108950__.RAST.CDS.6835 or Reyranella_soli_NBRC_108950__.RAST.CDS.4492 or Reyranella_soli_NBRC_108950__.RAST.CDS.2192 or Reyranella_soli_NBRC_108950__.RAST.CDS.458 or Reyranella_soli_NBRC_108950__.RAST.CDS.4111 or Reyranella_soli_NBRC_108950__.RAST.CDS.8483 or Reyranella_soli_NBRC_108950__.RAST.CDS.4132 or Reyranella_soli_NBRC_108950__.RAST.CDS.1419) or (Reyranella_soli_NBRC_108950__.RAST.CDS.3255 or Reyranella_soli_NBRC_108950__.RAST.CDS.1419 or Reyranella_soli_NBRC_108950__.RAST.CDS.4111 or Reyranella_soli_NBRC_108950__.RAST.CDS.660 or Reyranella_soli_NBRC_108950__.RAST.CDS.458 or Reyranella_soli_NBRC_108950__.RAST.CDS.9401 or Reyranella_soli_NBRC_108950__.RAST.CDS.7402 or Reyranella_soli_NBRC_108950__.RAST.CDS.6835) | -
acetyl-CoA C-acyltransferase (hexanoyl-CoA) (r) | Acetyl-CoA + Hexanoyl-CoA (n-C6:0CoA) <=> 3-Oxooctanoyl-CoA + CoA | cytosol | 2.3.1.16 | Reyranella_soli_NBRC_108950__.RAST.CDS.458 or Reyranella_soli_NBRC_108950__.RAST.CDS.2192 or Reyranella_soli_NBRC_108950__.RAST.CDS.4132 or Reyranella_soli_NBRC_108950__.RAST.CDS.1419 or Reyranella_soli_NBRC_108950__.RAST.CDS.8483 or Reyranella_soli_NBRC_108950__.RAST.CDS.4111 or Reyranella_soli_NBRC_108950__.RAST.CDS.6835 or Reyranella_soli_NBRC_108950__.RAST.CDS.4492 | -
acetyl-CoA C-acyltransferase (octanoyl-CoA) (r) | Acetyl-CoA + Octanoyl-CoA (n-C8:0CoA) <=> 3-Oxodecanoyl-CoA + CoA | cytosol | 2.3.1.16 | Reyranella_soli_NBRC_108950__.RAST.CDS.4111 or Reyranella_soli_NBRC_108950__.RAST.CDS.8483 or Reyranella_soli_NBRC_108950__.RAST.CDS.1419 or Reyranella_soli_NBRC_108950__.RAST.CDS.4132 or Reyranella_soli_NBRC_108950__.RAST.CDS.2192 or Reyranella_soli_NBRC_108950__.RAST.CDS.458 or Reyranella_soli_NBRC_108950__.RAST.CDS.4492 or Reyranella_soli_NBRC_108950__.RAST.CDS.6835 | -
acetyl-CoA C-acyltransferase (decanoyl-CoA) (r) | Acetyl-CoA + Decanoyl-CoA (n-C10:0CoA) <=> 3-Oxododecanoyl-CoA + CoA | cytosol | 2.3.1.16 | Reyranella_soli_NBRC_108950__.RAST.CDS.4492 or Reyranella_soli_NBRC_108950__.RAST.CDS.6835 or Reyranella_soli_NBRC_108950__.RAST.CDS.1419 or Reyranella_soli_NBRC_108950__.RAST.CDS.4132 or Reyranella_soli_NBRC_108950__.RAST.CDS.8483 or Reyranella_soli_NBRC_108950__.RAST.CDS.4111 or Reyranella_soli_NBRC_108950__.RAST.CDS.458 or Reyranella_soli_NBRC_108950__.RAST.CDS.2192 | -
acetyl-CoA C-acyltransferase (dodecanoyl-CoA) (r) | Acetyl-CoA + Dodecanoyl-CoA (n-C12:0CoA) <=> 3-Oxotetradecanoyl-CoA + CoA | cytosol | 2.3.1.16 | Reyranella_soli_NBRC_108950__.RAST.CDS.1419 or Reyranella_soli_NBRC_108950__.RAST.CDS.4132 or Reyranella_soli_NBRC_108950__.RAST.CDS.8483 or Reyranella_soli_NBRC_108950__.RAST.CDS.4111 or Reyranella_soli_NBRC_108950__.RAST.CDS.458 or Reyranella_soli_NBRC_108950__.RAST.CDS.2192 or Reyranella_soli_NBRC_108950__.RAST.CDS.4492 or Reyranella_soli_NBRC_108950__.RAST.CDS.6835 | -
acetyl-CoA C-acyltransferase (tetradecanoyl-CoA) (r) | Acetyl-CoA + Tetradecanoyl-CoA (n-C14:0CoA) <=> 3-oxopalmitoyl-CoA(4-) + CoA | cytosol | 2.3.1.16 | Reyranella_soli_NBRC_108950__.RAST.CDS.458 or Reyranella_soli_NBRC_108950__.RAST.CDS.2192 or Reyranella_soli_NBRC_108950__.RAST.CDS.4132 or Reyranella_soli_NBRC_108950__.RAST.CDS.1419 or Reyranella_soli_NBRC_108950__.RAST.CDS.4111 or Reyranella_soli_NBRC_108950__.RAST.CDS.8483 or Reyranella_soli_NBRC_108950__.RAST.CDS.6835 or Reyranella_soli_NBRC_108950__.RAST.CDS.4492 | -
Acetyl Coenzyme A Acp Transacylase | acyl carrier protein + Acetyl-CoA <=> Acetyl-ACP + CoA | cytosol | 2.3.1.38 | Reyranella_soli_NBRC_108950__.RAST.CDS.968 and Reyranella_soli_NBRC_108950__.RAST.CDS.4604 | -
Malonyl Coenzyme A-Acp Transacylase | acyl carrier protein + Malonyl-CoA <=> CoA + Malonyl-[acyl-carrier protein] | cytosol | 2.3.1.85 | Reyranella_soli_NBRC_108950__.RAST.CDS.7487 or Reyranella_soli_NBRC_108950__.RAST.CDS.971 | -